Glyoxylate cycle in Frankia torreyi

Class: Carbohydrate metabolism. Proteins placed by automatic annotation (unreviewed entries).

Sub-pathway: (S)-malate from isocitrate
Step 2 of 2: malate synthase (EC 2.3.3.9). Genes: FF36_05438 (A0A0D8B7X1), glcB (FF36_04455, A0A0D8BBB5)
  glyoxylate + acetyl-CoA + H2O = (S)-malate + CoA + H(+) [RHEA:18181]
